Ascorbate and aldarate metabolism in Bacillus cereus Rock1 3
Subsystem of AGORA2 Bacillus cereus Rock1 3, a genome-scale metabolic model of Bacillus cereus Rock1 3, version 2.01. It holds 7 reactions and 9 genes.

- D-Galactarate -> 5-Dehydro-4-deoxy-D-glucarate + Water in the cytosol. galactarate dehydratase (EC 4.2.1.42), encoded by BCERE0017_RS02110 or WP_001024154.1 or BCERE0017_RS05400 or BCERE0017_RS12130 or WP_000689419.1.
- 5-Dehydro-4-deoxy-D-glucarate + proton -> 2,5-Dioxopentanoate + Carbon dioxide + Water in the cytosol. 5-Dehydro-4-deoxy-D-glucarate hydro-lyase (decarboxylating), irreversible, encoded by WP_000204568.1.
- D-glucarate(2-) -> 5-Dehydro-4-deoxy-D-glucarate + Water in the cytosol. glucarate dehydratase (EC 4.2.1.40), encoded by WP_000471978.1.
- D-glucarate(2-) -> 2-Dehydro-3-deoxy-D-glucarate + Water in the cytosol. D-glucarate hydro-lyase (EC 4.2.1.40), encoded by WP_000471978.1.
- L-ascorbate + proton <-> L-xylo-Hexulonolactone in the cytosol. L-gulono-1,4-lactone oxidase (EC 1.1.3.8), encoded by BCERE0017_RS02385.
- L-gulono-1,4-lactone + O2 -> Hydrogen peroxide + L-xylo-Hexulonolactone in the cytosol. L-gulono-1,4-lactone oxidase (EC 1.1.3.8), encoded by BCERE0017_RS02385.
- L-gulono-1,4-lactone + Water <-> L-gulonate + proton in the cytosol. L-Gulono-1,4-lactone lactonohydrolase, encoded by WP_001254060.1.